Organism: Parapedobacter composti. Proteins placed by automatic annotation (unreviewed entries).

Sub-pathway: ADP-L-glycero-beta-D-manno-heptose from D-glycero-beta-D-manno-heptose 7-phosphate
Step 1 of 4: D-glycero-beta-D-manno-heptose-7-phosphate kinase (EC 2.7.1.167); D-glycero-beta-D-manno-heptose 1-phosphate adenylyltransferase (EC 2.7.7.70). Genes: hldE (SAMN05421747_101524, A0A1I1EF52)
  D-glycero-beta-D-manno-heptose 7-phosphate + ATP = D-glycero-beta-D-manno-heptose 1,7-bisphosphate + ADP + H(+) [RHEA:27473]
  D-glycero-beta-D-manno-heptose 1-phosphate + ATP + H(+) = ADP-D-glycero-beta-D-manno-heptose + diphosphate [RHEA:27465]

Pathway: ADP-L-glycero-beta-D-manno-heptose biosynthesis (nucleotide-sugar biosynthesis) in Parapedobacter composti.
